One subsystem of Gut microbiome atlas model msp_0534, a genome-scale metabolic model of Firmicutes bacterium CAG:176 63 11 (metagenomic species pangenome msp_0534): 3 reactions.
The model file names no subsystems; reactions are grouped by the subsystem or pathway that their identifiers have in BiGG, VMH, KEGG or MetaCyc, so a group may be only a fragment of its pathway.

- L-Glutamate <=> D-Glutamate in the cytosol. L-Glutamate racemase (EC 5.1.1.3), no gene assigned.
- ATP + D-Glutamate + UDP-N-acetylmuramoyl-L-alanine => ADP + Phosphate + H+ + UDP-N-acetylmuramoyl-L-alanyl-D-glutamate in the cytosol. UDP-N-acetylmuramoyl-L-alanine:D-glutamate ligase(ADP-forming) (EC 6.3.2.9), no gene assigned.
- ATP + L-Alanine + UDP-MurNAc => ADP + Phosphate + H+ + UDP-N-acetylmuramoyl-L-alanine in the cytosol. UDP-N-acetylmuramate:L-alanine ligase (ADP-forming) (EC 6.3.2.8), no gene assigned.

Subsystem: D-Glutamine and D-glutamate metabolism